Organism: Marchantia polymorpha
Source: MapMan bin assignment (PLAZA 5.0)

Genes assigned to this bin (1):
- Mapoly0052s0039

MapMan bin: Photosynthesis > photophosphorylation > photosystem II > LHC-II complex > component LHCb6
Identifier: 1.1.1.1.4
Parent bin: Photosynthesis > photophosphorylation > photosystem II > LHC-II complex
